Pathway: Selenocompound metabolism - Vibrio breoganii
KEGG pathway vbr00450
Organism: Vibrio breoganii (Prokaryotes > Bacteria > other Gammaproteobacteria > Vibrio)
Derived from the reference map by orthology, which does not show that the pathway is active here.
Class: Metabolism > Metabolism of other amino acids

Reactions
* Selenate => Adenylyl selenate. ATP + Selenate <=> Diphosphate + Adenylyl selenate (R04929, EC 2.7.7.4). Catalysed by sulfate adenylyltransferase subunit 1: A6E01_17490, A6E01_17600; sulfate adenylyltransferase subunit 2: A6E01_17510, A6E01_17590.
* L-Selenocysteine => L-Selenocystathionine. O-Phosphorylhomoserine + L-Selenocysteine <=> L-Selenocystathionine + Orthophosphate (R04944, EC 2.5.1.48). Catalysed by cystathionine gamma-synthase: A6E01_00995.
* L-Selenocystathionine => Selenohomocysteine. L-Selenocystathionine + H2O <=> Selenohomocysteine + Ammonia + Pyruvate (R04941, EC 4.4.1.13). Catalysed by cysteine-S-conjugate beta-lyase: A6E01_05540.
* Selenohomocysteine => L-Selenomethionine. Selenohomocysteine + 5-Methyltetrahydropteroyltri-L-glutamate <=> L-Selenomethionine + Tetrahydropteroyltri-L-glutamate (R09365, EC 2.1.1.13, 2.1.1.14). Catalysed by 5-methyltetrahydrofolate--homocysteine methyltransferase: A6E01_11650; 5-methyltetrahydropteroyltriglutamate--homocysteine methyltransferase: A6E01_04795.
* L-Selenomethionine => Selenomethionyl-tRNA(Met). ATP + L-Selenomethionine + tRNA(Met) <=> AMP + Diphosphate + Selenomethionyl-tRNA(Met) (R04773, EC 6.1.1.10). Catalysed by methionyl-tRNA synthetase: metG (A6E01_08765).
* L-Selenocysteine => L-Selenocystathionine. O-Succinyl-L-homoserine + L-Selenocysteine <=> L-Selenocystathionine + Succinate (R04946, EC 2.5.1.48). Catalysed by cystathionine gamma-synthase: A6E01_00995.
* Selenite => Hydrogen selenide. Hydrogen selenide + 3 NADP+ + 3 H2O <=> Selenite + 3 NADPH + 5 H+ (R03596, EC 1.8.1.9). Catalysed by thioredoxin reductase (NADPH): A6E01_07235.
* Methylselenic acid => Methaneselenol. 2 NADPH + 2 H+ + Methylselenic acid <=> 2 NADP+ + 2 H2O + Methaneselenol (R09372, EC 1.8.1.9). Catalysed by thioredoxin reductase (NADPH): A6E01_07235.
